CTP biosynthesis via de novo pathway in Cochlearius cochlearius

Class: Pyrimidine metabolism. Proteins placed by automatic annotation (unreviewed entries).

Sub-pathway: CTP from UDP
Step 2 of 2: CTP synthase (glutamine hydrolyzing) (EC 6.3.4.2). Genes: Ctps1 (COCCOC_R05156, A0A7K8P993), Ctps2 (COCCOC_R14572, A0A7K8PP06)
  UTP + L-glutamine + ATP + H2O = CTP + L-glutamate + ADP + phosphate + 2 H(+) [RHEA:26426]
